A KEGG organism pathway
Organism: Podospora pseudocomata (Eukaryotes > Fungi > Ascomycetes > Sordariomycetes)
Derived from the reference map by orthology, which does not show that the pathway is active here.

Reaction sequence 1:
1. sn-Glycerol 3-phosphate => 1-Acyl-sn-glycerol 3-phosphate. sn-Glycerol 3-phosphate + Acyl-CoA <=> 1-Acyl-sn-glycerol 3-phosphate + CoA (R00851, EC 2.3.1.15). Catalysed by glycerol-3-phosphate O-acyltransferase / dihydroxyacetone phosphate acyltransferase: SCT1 (87910141).
2. 1-Acyl-sn-glycerol 3-phosphate => Phosphatidate. Phosphatidate + CoA <=> 1-Acyl-sn-glycerol 3-phosphate + Acyl-CoA (R02241, EC 2.3.1.51). Catalysed by lysophosphatidate acyltransferase: SLC1 (87913822); lysophospholipid acyltransferase: ale1 (87912997); TAG lipase / steryl ester hydrolase / phospholipase A2 / LPA acyltransferase: TGL5 (87910812); 1-acylglycerol-3-phosphate O-acyltransferase: vps66 (87907188).
3. Phosphatidate => 1,2-Diacyl-sn-glycerol. Phosphatidate + H2O <=> 1,2-Diacyl-sn-glycerol + Orthophosphate (R02239, EC 3.1.3.4). Catalysed by phosphatidate phosphatase LPIN: ned1 (87905479); diacylglycerol diphosphate phosphatase / phosphatidate phosphatase: QC762_405230 (87909887), QC762_507700 (87911091).
4. 1,2-Diacyl-sn-glycerol => Triacylglycerol. Triacylglycerol + CoA <=> 1,2-Diacyl-sn-glycerol + Acyl-CoA (R02251, EC 2.3.1.20). Catalysed by diacylglycerol O-acyltransferase 1: QC762_709700 (87913726).

Reaction sequence 2:
1. Triacylglycerol => 1,2-Diacyl-sn-glycerol. Triacylglycerol + H2O <=> 1,2-Diacyl-sn-glycerol + Fatty acid (R02250, EC 3.1.1.3). Catalysed by triacylglycerol lipase: TGL2 (87909645); TAG lipase / steryl ester hydrolase / phospholipase A2 / LPA acyltransferase: TGL5; TAG lipase / lysophosphatidylethanolamine acyltransferase: TGL3 (87905291); lipase ATG15: ATG15 (87913776).
2. 1,2-Diacyl-sn-glycerol => 1-Acylglycerol. 1,2-Diacyl-sn-glycerol + H2O <=> 1-Acylglycerol + Fatty acid (R02687, EC 3.1.1.3). Catalysed by triacylglycerol lipase: TGL2; TAG lipase / steryl ester hydrolase / phospholipase A2 / LPA acyltransferase: TGL5; TAG lipase / lysophosphatidylethanolamine acyltransferase: TGL3; lipase ATG15: ATG15.
3. 1-Acylglycerol => Glycerol. 1-Acylglycerol + H2O <=> Glycerol + Fatty acid (R01351, EC 3.1.1.23). Catalysed by acylglycerol lipase: QC762_205790 (87907379).

Further reactions:
- sn-Glycerol 3-phosphate => Glycerol. sn-Glycerol 3-phosphate + H2O <=> Glycerol + Orthophosphate (R00841, EC 3.1.3.21). Catalysed by glycerol-1-phosphatase: GPP1 (87905534).
- Glycerol => sn-Glycerol 3-phosphate. ATP + Glycerol <=> ADP + sn-Glycerol 3-phosphate (R00847, EC 2.7.1.30). Catalysed by glycerol kinase: GUT1 (87910131).
- 1-Acylglycerol => 1,2-Diacyl-sn-glycerol. Acyl-CoA + 1-Acylglycerol <=> CoA + 1,2-Diacyl-sn-glycerol (R03755, EC 2.3.1.22). Catalysed by 2-acylglycerol O-acyltransferase 2: DGA1 (87906015).
- Digalactosyl-diacylglycerol => 1,2-Diacyl-3-beta-D-galactosyl-sn-glycerol. Digalactosyl-diacylglycerol + H2O <=> 1,2-Diacyl-3-beta-D-galactosyl-sn-glycerol + D-Galactose (R04470, EC 3.2.1.22). Catalysed by alpha-galactosidase: QC762_506680 (87910996), QC762_607390 (87912335).
- 1,2-Diacyl-sn-glycerol => Triacylglycerol. Phospholipid + 1,2-Diacyl-sn-glycerol <=> Lysophospholipid + Triacylglycerol (R05333, EC 2.3.1.158). Catalysed by phospholipid:diacylglycerol acyltransferase: LRO1 (87910890).
- 1-Acylglycerol => 1,2-Diacyl-sn-glycerol. 2,3-Dehydroacyl-CoA + 1-Acylglycerol <=> CoA + 1,2-Diacyl-sn-glycerol (R03756, EC 2.3.1.22). Catalysed by 2-acylglycerol O-acyltransferase 2: DGA1.
- Glycerone => Glycerone phosphate. ATP + Glycerone <=> ADP + Glycerone phosphate (R01011, EC 2.7.1.29). Catalysed by triose/dihydroxyacetone kinase / FAD-AMP lyase (cyclizing): dak1 (87907961), QC762_601010 (87911704).
- D-Glyceraldehyde <=> D-Glycerate. D-Glyceraldehyde + NAD+ + H2O <=> D-Glycerate + NADH + H+ (R01752, EC 1.2.1.3). Catalysed by aldehyde dehydrogenase (NAD+): ALD2 (87904091), QC762_404550 (87909820), ALD5 (87912100).
- D-Glycerate => 3-Phospho-D-glycerate. ATP + D-Glycerate <=> ADP + 3-Phospho-D-glycerate (R01514, EC 2.7.1.31). Catalysed by D-glycerate 3-kinase: QC762_123800 (87906708).
- Glycerol <=> D-Glyceraldehyde. Glycerol + NADP+ <=> D-Glyceraldehyde + NADPH + H+ (R01041, EC 1.1.1.2). Catalysed by alcohol dehydrogenase (NADP+): QC762_311270 (87909331), QC762_409480 (87910311), QC762_704560 (87913216).

The pathway described above: Glycerolipid metabolism - Podospora pseudocomata
KEGG pathway ppsd00561
Class: Metabolism > Lipid metabolism

Modules complete in this genome:
- Acylglycerol degradation (M00098)
- Triacylglycerol biosynthesis (M00089)
